L-tryptophan biosynthesis in Polaribacter reichenbachii

Class: Amino-acid biosynthesis. Proteins placed by automatic annotation (unreviewed entries).

Sub-pathway: L-tryptophan from chorismate
Step 2 of 5: anthranilate phosphoribosyltransferase (EC 2.4.2.18). Genes: trpD (LPB301_13665, A0A1B8TW97)
  N-(5-phospho-beta-D-ribosyl)anthranilate + diphosphate = 5-phospho-alpha-D-ribose 1-diphosphate + anthranilate [RHEA:11768]
Step 3 of 5: phosphoribosylanthranilate isomerase (EC 5.3.1.24). Genes: trpF (LPB301_13675, A0A1B8TVS9)
  N-(5-phospho-beta-D-ribosyl)anthranilate = 1-(2-carboxyphenylamino)-1-deoxy-D-ribulose 5-phosphate [RHEA:21540]
Step 4 of 5: indole-3-glycerol-phosphate synthase (EC 4.1.1.48). Genes: LPB301_13670 (A0A1B8TWI8)
  1-(2-carboxyphenylamino)-1-deoxy-D-ribulose 5-phosphate + H(+) = (1S,2R)-1-C-(indol-3-yl)glycerol 3-phosphate + CO2 + H2O [RHEA:23476]
Step 5 of 5: tryptophan synthase (EC 4.2.1.20). Genes: trpB (LPB301_13680, A0A1B8TW15), trpA (LPB301_13685, A0A1B8TW57)
  (1S,2R)-1-C-(indol-3-yl)glycerol 3-phosphate + L-serine = D-glyceraldehyde 3-phosphate + L-tryptophan + H2O [RHEA:10532]
